Organism: Mus musculus (translated from human by orthology)

Regulation collected from pathway and interaction resources:
1. Binding partners, no direction known: Cdr2 [HuRI, IntAct; PMID 25416956, 32296183]; Cep70 [HINT, HPRD, IntAct; PMID 36949045, 16189514, 25416956]; Mdfi [HPRD, HuRI, IntAct; PMID 16189514, 19447967, 25416956, 32296183]; Pdlim7 [HPRD, HuRI, IntAct; PMID 16189514, 32296183]; Pnma2 [HINT, HuRI, IntAct; PMID 33961781, 21516116, 25416956, 32296183]; Spsb3 [HuRI, IntAct; PMID 25416956, 32296183]; Stac3 [HuRI, IntAct; PMID 21516116, 32296183]; Traf2 [HPRD, HuRI, IntAct; PMID 16189514, 25416956, 32296183]; Trim54 [HuRI, IntAct; PMID 25416956, 32296183]; Wdr62 [HINT, HuRI, IntAct; PMID 26496610, 32296183]

Target: Enkd1
Identifier: Q7TSV9
Protein name: Enkurin domain-containing protein 1